(R)-pantothenate biosynthesis in Chara braunii

Class: Cofactor biosynthesis. Proteins placed by automatic annotation (unreviewed entries).

Sub-pathway: (R)-pantoate from 3-methyl-2-oxobutanoate
Step 1 of 2: 3-methyl-2-oxobutanoate hydroxymethyltransferase (EC 2.1.2.11). Genes: CBR_g45417 (A0A388LYF9)
  (6R)-5,10-methylene-5,6,7,8-tetrahydrofolate + 3-methyl-2-oxobutanoate + H2O = 2-dehydropantoate + (6S)-5,6,7,8-tetrahydrofolate [RHEA:11824]

Sub-pathway: (R)-pantothenate from (R)-pantoate and beta-alanine
Step 1 of 1: pantoate--beta-alanine ligase (AMP-forming) (EC 6.3.2.1). Genes: CBR_g41676 (A0A388LWM1)
  (R)-pantoate + beta-alanine + ATP = (R)-pantothenate + AMP + diphosphate + H(+) [RHEA:10912]
